Organism: Rattus norvegicus

Ligands in cell-cell communication lists:
Asip (Agouti-signaling protein): listed by ConnectomeDB2025; inferred from the human pair; PMID 11137996

Receptor: Atrn
Protein name: Attractin